Pathway: Bacterial secretion system - Lutibacter profundi
KEGG pathway lut03070
Organism: Lutibacter profundi (Prokaryotes > Bacteria > Bacteroidota > Lutibacter)
Projected from a reference pathway through KEGG orthologs, so not all of it need apply to this organism.
Class: Environmental Information Processing > Membrane transport

[Genes]
Lupro_01260: transporter [K12340]
Lupro_04055: transporter [K12340]
Lupro_07010: hypothetical protein [K12340]
Lupro_07485: hypothetical protein [K12340]
Lupro_10125: transporter [K12340]
Lupro_10140: hypothetical protein [K12340]
Lupro_11500: preprotein translocase subunit SecD [K12257]
Lupro_11320: preprotein translocase subunit SecG [K03075]
Lupro_04980: preprotein translocase subunit SecY [K03076]
Lupro_03540: preprotein translocase [K03210]
Lupro_00405: hypothetical protein [K03217]
secA (Lupro_01085): preprotein translocase subunit SecA [K03070; EC 7.4.2.8]
Lupro_03815: signal recognition particle-docking protein FtsY [K03110]
Lupro_07695: hypothetical protein [K03116]
Lupro_08550: hypothetical protein [K03116]
Lupro_02180: preprotein translocase subunit TatC [K03118]
